A KEGG organism pathway
Organism: Pseudobutyrivibrio xylanivorans (Prokaryotes > Bacteria > Clostridia > Pseudobutyrivibrio)
The steps and any description are KEGG's general ones. This genome's genes are matched to them by orthology.

## Reactions
Hexanoyl-CoA => trans-Hex-2-enoyl-CoA. Hexanoyl-CoA + FAD <=> trans-Hex-2-enoyl-CoA + FADH2 (R04751, EC 1.3.8.1). Catalysed by butyryl-CoA dehydrogenase: FXF36_02130.
3-Oxohexanoyl-CoA <=> Butanoyl-CoA + Acetyl-CoA. Acetyl-CoA + Butanoyl-CoA <=> CoA + 3-Oxohexanoyl-CoA (R01177, EC 2.3.1.9). Catalysed by acetyl-CoA C-acetyltransferase: FXF36_02140.
Butanoyl-CoA => Crotonoyl-CoA. Butanoyl-CoA + FAD <=> FADH2 + Crotonoyl-CoA (R01175, EC 1.3.8.1). Catalysed by butyryl-CoA dehydrogenase: FXF36_02130.
Acetoacetyl-CoA <=> Acetyl-CoA. 2 Acetyl-CoA <=> CoA + Acetoacetyl-CoA (R00238, EC 2.3.1.9). Catalysed by acetyl-CoA C-acetyltransferase: FXF36_02140.
Hexadecanoic acid <=> Palmitoyl-CoA. ATP + Hexadecanoic acid + CoA <=> AMP + Palmitoyl-CoA + Diphosphate (R01280, EC 6.2.1.3). Catalysed by long-chain-fatty-acid---CoA ligase: FXF36_08005, FXF36_08020, FXF36_08030, FXF36_08040, FXF36_08455.

This pathway is Fatty acid degradation - Pseudobutyrivibrio xylanivorans.
KEGG pathway pxv00071
Class: Metabolism > Lipid metabolism

## Modules complete in this genome
beta-Oxidation, acyl-CoA synthesis (M00086)
